Regulon: Glyma.06G028300 targets (part 2 of 2)
Species: Glycine max
Database: PlantRegMap
Method: promoter scan with the factor's binding motif, no further support

Genes with the motif in their promoter, continued:
Glyma.08G256600, Glyma.13G146500, Glyma.03G214000, Glyma.20G005300, Glyma.08G362500, Glyma.12G055500, Glyma.09G078400, Glyma.19G243400, Glyma.09G107900, Glyma.18G099100, Glyma.15G110300, Glyma.19G135000, Glyma.20G127800, Glyma.08G229400, Glyma.06G009200, Glyma.02G195100, Glyma.01G229600, Glyma.13G115800, Glyma.10G057700, Glyma.08G271300, Glyma.20G044600, Glyma.10G298900, Glyma.09G103300, Glyma.01G136200, Glyma.15G081200,
Glyma.19G052100, Glyma.18G269100, Glyma.16G002200, Glyma.19G082600, Glyma.18G078300, Glyma.10G208800, Glyma.11G072400, Glyma.11G228700, Glyma.07G127200, Glyma.10G269900, Glyma.10G103400, Glyma.04G193300, Glyma.15G015100, Glyma.12G022100, Glyma.19G175000, Glyma.01G189500, Glyma.16G153400, Glyma.03G248900, Glyma.12G135000, Glyma.13G054300, Glyma.05G041200, Glyma.01G182700, Glyma.16G146200, Glyma.15G026400, Glyma.08G325000,
Glyma.05G168500, Glyma.19G172000, Glyma.03G206400, Glyma.01G118600, Glyma.02G086300, Glyma.15G219600, Glyma.19G056100, Glyma.15G153600, Glyma.07G168700, Glyma.08G233700, Glyma.11G131200, Glyma.U013400, Glyma.04G198800, Glyma.15G245600, Glyma.01G140600, Glyma.08G150300, Glyma.18G270700, Glyma.04G144300, Glyma.06G157400, Glyma.10G271800, Glyma.02G292700, Glyma.14G083100, Glyma.03G233500, Glyma.07G179000, Glyma.18G061500,
Glyma.05G208500, Glyma.18G171400, Glyma.14G047600, Glyma.07G078700, Glyma.U006200, Glyma.12G225900, Glyma.13G038300, Glyma.18G226400, Glyma.01G027700, Glyma.02G090700, Glyma.06G014100, Glyma.09G233100, Glyma.09G195100, Glyma.06G038500, Glyma.20G222400, Glyma.17G043700, Glyma.04G016800, Glyma.20G008400, Glyma.04G116700, Glyma.06G098700, Glyma.10G015700, Glyma.11G112700, Glyma.15G168400, Glyma.01G145100, Glyma.10G015600,
Glyma.03G001000, Glyma.19G094100, Glyma.09G178700, Glyma.11G070500, Glyma.06G127400, Glyma.18G153800, Glyma.15G226300, Glyma.11G052700, Glyma.01G098400, Glyma.09G228200, Glyma.03G084900, Glyma.02G290400, Glyma.04G056500, Glyma.08G162600, Glyma.10G069100, Glyma.11G148300, Glyma.16G150900, Glyma.16G174400, Glyma.14G022200, Glyma.17G075800, Glyma.02G121900, Glyma.09G268000, Glyma.10G081000, Glyma.06G202500, Glyma.12G034800,
Glyma.03G054500, Glyma.04G169100, Glyma.14G049500, Glyma.16G200500, Glyma.12G155900, Glyma.09G066400, Glyma.09G261900, Glyma.04G115700, Glyma.02G172700, Glyma.06G281000, Glyma.12G004100, Glyma.01G045600, Glyma.04G002600, Glyma.15G066500, Glyma.19G229600, Glyma.06G238400, Glyma.09G092000, Glyma.20G181300, Glyma.11G015000, Glyma.03G170700, Glyma.08G151400, Glyma.15G211900, Glyma.04G096500, Glyma.11G016500, Glyma.04G216300,
Glyma.18G137900, Glyma.07G066600, Glyma.14G176300, Glyma.01G182300, Glyma.06G201400, Glyma.20G160500, Glyma.09G118500, Glyma.04G175100, Glyma.15G231600, Glyma.20G148800, Glyma.04G093100, Glyma.11G009900, Glyma.08G108100, Glyma.03G170300, Glyma.01G133600, Glyma.12G079700, Glyma.02G136400, Glyma.10G264200, Glyma.08G116600, Glyma.02G226300, Glyma.01G143300, Glyma.01G099200, Glyma.11G212500, Glyma.09G196200, Glyma.11G190200,
Glyma.07G270700, Glyma.16G194800, Glyma.07G110500, Glyma.14G156100, Glyma.08G297600, Glyma.08G345500, Glyma.02G195900, Glyma.13G334200, Glyma.15G216500, Glyma.18G113800, Glyma.16G007400, Glyma.10G280200, Glyma.04G074600, Glyma.14G184700, Glyma.03G038700, Glyma.03G109400, Glyma.03G149700, Glyma.11G037500, Glyma.13G013600, Glyma.18G059400, Glyma.07G201100, Glyma.13G002200, Glyma.15G104700, Glyma.05G102000, Glyma.04G054700,
Glyma.16G166300, Glyma.20G140100, Glyma.10G193300, Glyma.03G060500, Glyma.14G139800, Glyma.02G062700, Glyma.16G003800, Glyma.08G145200, Glyma.06G008800, Glyma.18G023500, Glyma.10G075700, Glyma.14G100200, Glyma.16G101400, Glyma.14G078900, Glyma.16G140000, Glyma.13G003500, Glyma.05G198600, Glyma.12G165000, Glyma.13G108300, Glyma.16G071800, Glyma.13G208700, Glyma.14G102400, Glyma.08G218800, Glyma.09G266200, Glyma.08G190500,
Glyma.07G237000, Glyma.17G126400, Glyma.17G091100, Glyma.19G107700, Glyma.09G138900, Glyma.09G029500, Glyma.05G247300, Glyma.20G106100, Glyma.04G230600, Glyma.15G139900, Glyma.07G218500, Glyma.20G032400, Glyma.13G138300, Glyma.02G181400, Glyma.15G032700, Glyma.16G186700, Glyma.06G260200, Glyma.02G243200, Glyma.03G048400, Glyma.06G186000, Glyma.19G076700, Glyma.07G190300, Glyma.04G140300, Glyma.17G239900, Glyma.05G126000,
Glyma.13G103200, Glyma.02G217300, Glyma.09G081500, Glyma.02G143300, Glyma.12G112200, Glyma.16G046500, Glyma.06G056300, Glyma.15G189600, Glyma.08G267700, Glyma.12G028800, Glyma.19G220100, Glyma.11G140100, Glyma.02G012100, Glyma.07G027000, Glyma.06G238800, Glyma.03G114400, Glyma.07G230800, Glyma.18G168000, Glyma.11G181600, Glyma.17G257000, Glyma.15G269300, Glyma.02G221000, Glyma.04G217200, Glyma.14G109900, Glyma.03G232900,
Glyma.05G067700, Glyma.15G037700, Glyma.13G180500, Glyma.02G103400, Glyma.08G067100, Glyma.05G165200, Glyma.08G273300, Glyma.03G205000, Glyma.06G216400, Glyma.11G232900, Glyma.09G168800, Glyma.05G230000, Glyma.11G016600, Glyma.17G196400, Glyma.U002700, Glyma.18G180100, Glyma.02G138300, Glyma.01G221000, Glyma.09G249200, Glyma.08G218700, Glyma.04G074700, Glyma.02G282200, Glyma.18G217000, Glyma.19G247300, Glyma.19G150200,
Glyma.15G161500, Glyma.05G174000, Glyma.10G075000, Glyma.10G229000, Glyma.04G059400, Glyma.03G025400, Glyma.13G322300, Glyma.20G020600, Glyma.14G195100, Glyma.19G136600, Glyma.09G160100, Glyma.17G094300, Glyma.02G306800, Glyma.15G005200, Glyma.09G083200, Glyma.19G068700, Glyma.11G079700, Glyma.11G035300, Glyma.02G268000, Glyma.08G265300, Glyma.01G152600, Glyma.08G306500, Glyma.20G060000, Glyma.11G059900, Glyma.03G151000,
Glyma.14G223400, Glyma.06G147900, Glyma.07G264400, Glyma.01G225900, Glyma.18G180200, Glyma.07G045100, Glyma.10G239400, Glyma.03G163800, Glyma.14G155000, Glyma.17G217000, Glyma.14G068300, Glyma.13G087500, Glyma.12G036500, Glyma.18G226200, Glyma.13G256600, Glyma.11G136600, Glyma.19G185600, Glyma.06G136200, Glyma.01G220500, Glyma.01G000800, Glyma.01G142300, Glyma.02G134400, Glyma.03G001600, Glyma.15G119600, Glyma.08G030600,
Glyma.16G042400, Glyma.06G301600, Glyma.08G057600, Glyma.14G158400, Glyma.03G062800, Glyma.06G279300, Glyma.16G115400, Glyma.07G188800, Glyma.11G077100, Glyma.15G171100, Glyma.13G101200, Glyma.07G084300, Glyma.13G093900, Glyma.17G143700, Glyma.08G294500, Glyma.19G116600, Glyma.11G154000, Glyma.04G131900, Glyma.08G075300, Glyma.15G241000, Glyma.14G207000, Glyma.19G075800, Glyma.07G171300, Glyma.15G183300, Glyma.16G056100,
Glyma.01G031000, Glyma.18G207700, Glyma.19G090600, Glyma.02G049300, Glyma.04G054500, Glyma.09G130400, Glyma.06G108900, Glyma.06G272500, Glyma.14G093400, Glyma.02G279800, Glyma.03G172600, Glyma.01G175100, Glyma.18G243300, Glyma.08G051600, Glyma.08G200600, Glyma.16G157300, Glyma.12G125500, Glyma.15G118900, Glyma.06G087700, Glyma.14G092800, Glyma.05G045700, Glyma.10G050900, Glyma.12G054600, Glyma.18G028800, Glyma.16G205500,
Glyma.15G222000, Glyma.11G010800, Glyma.10G241600, Glyma.10G020200, Glyma.14G125600, Glyma.08G287300, Glyma.07G268400, Glyma.17G219700, Glyma.20G210300, Glyma.15G200900, Glyma.13G358700, Glyma.10G148000, Glyma.09G123400, Glyma.03G237100, Glyma.05G190400, Glyma.17G247500, Glyma.09G049000, Glyma.15G147300, Glyma.13G327600, Glyma.05G156700, Glyma.06G183600, Glyma.10G237200, Glyma.07G070900, Glyma.08G267000, Glyma.17G135900,
Glyma.14G094900, Glyma.15G177000, Glyma.14G217000, Glyma.20G247900, Glyma.13G202500, Glyma.07G240200, Glyma.01G063600, Glyma.06G130200, Glyma.10G064000, Glyma.09G223900, Glyma.19G160600, Glyma.15G007700, Glyma.10G081900, Glyma.08G184200, Glyma.06G134600, Glyma.06G142900, Glyma.07G193900, Glyma.12G024900, Glyma.15G272800, Glyma.08G109100, Glyma.12G218400, Glyma.16G051500, Glyma.04G190700, Glyma.08G077000, Glyma.20G162400,
Glyma.20G159500, Glyma.18G192700, Glyma.15G156100, Glyma.02G119000, Glyma.09G255500, Glyma.04G004000, Glyma.01G043100, Glyma.13G005400, Glyma.15G067200, Glyma.11G154700, Glyma.08G223700, Glyma.02G187300, Glyma.20G152100, Glyma.07G259200, Glyma.04G129900, Glyma.04G135700, Glyma.10G073400, Glyma.18G006200, Glyma.06G031700, Glyma.17G256100, Glyma.06G275400, Glyma.13G160100, Glyma.02G102200, Glyma.06G188800, Glyma.11G025000,
Glyma.18G053400, Glyma.06G097600, Glyma.08G343000, Glyma.15G039500, Glyma.14G189400, Glyma.16G195000, Glyma.11G146900, Glyma.18G222000, Glyma.15G272500, Glyma.U025500, Glyma.16G218400, Glyma.16G116000, Glyma.11G060300, Glyma.16G221500, Glyma.11G055100, Glyma.18G185700, Glyma.16G144300, Glyma.18G179400, Glyma.13G151100, Glyma.18G169700, Glyma.04G150800, Glyma.01G190800, Glyma.05G050900, Glyma.08G222300, Glyma.17G162200,
Glyma.01G072100, Glyma.04G130900, Glyma.19G212200, Glyma.10G130900, Glyma.10G133300, Glyma.18G251900, Glyma.12G186900, Glyma.14G097000, Glyma.02G079300, Glyma.13G060300, Glyma.08G022600, Glyma.15G198700, Glyma.17G188500, Glyma.13G161100, Glyma.17G044000, Glyma.07G121200, Glyma.17G187400, Glyma.15G075000, Glyma.15G185800, Glyma.10G087000, Glyma.13G078400, Glyma.16G186500, Glyma.04G005000, Glyma.17G123300, Glyma.12G079600,
Glyma.19G065200, Glyma.02G206300, Glyma.20G124300, Glyma.02G239800, Glyma.04G109500, Glyma.10G088700, Glyma.09G196800, Glyma.18G183900, Glyma.10G152900, Glyma.17G189500, Glyma.12G040000, Glyma.13G152200, Glyma.01G029100, Glyma.02G187100, Glyma.12G241700, Glyma.09G128300, Glyma.14G029400, Glyma.13G074300, Glyma.03G000700, Glyma.18G081300, Glyma.06G289900, Glyma.15G190300, Glyma.08G262200, Glyma.05G049000, Glyma.17G204000,
Glyma.05G168900, Glyma.16G182500, Glyma.16G154400, Glyma.13G371500, Glyma.02G022100, Glyma.15G064400, Glyma.12G126200, Glyma.14G175400, Glyma.U007500, Glyma.14G177700, Glyma.02G142300, Glyma.09G202400, Glyma.15G042900, Glyma.18G150300, Glyma.01G041300, Glyma.09G222300, Glyma.16G131300, Glyma.10G018700, Glyma.11G005100, Glyma.17G168300, Glyma.17G062000, Glyma.08G229100, Glyma.08G088200, Glyma.06G148700, Glyma.03G034700,
Glyma.16G108800, Glyma.14G208300, Glyma.06G228700, Glyma.08G176500, Glyma.05G089700, Glyma.04G154900, Glyma.20G048500, Glyma.17G091200, Glyma.04G209600, Glyma.02G310500, Glyma.10G132400, Glyma.18G234400, Glyma.14G084800, Glyma.09G157300, Glyma.11G247500, Glyma.16G099100, Glyma.14G221800, Glyma.06G066700, Glyma.02G026200, Glyma.03G217100, Glyma.09G128000, Glyma.02G230100, Glyma.10G264700, Glyma.02G048300, Glyma.12G007100,
Glyma.13G021700, Glyma.05G179200, Glyma.13G147500, Glyma.04G040100, Glyma.01G231100, Glyma.04G036000, Glyma.06G133600, Glyma.19G038400, Glyma.06G105900, Glyma.10G022300, Glyma.09G093400, Glyma.06G150700, Glyma.18G175500, Glyma.03G040400, Glyma.U041600, Glyma.09G109300, Glyma.13G134800, Glyma.07G165000, Glyma.16G110300, Glyma.13G215300, Glyma.02G065100, Glyma.16G095700, Glyma.11G125900, Glyma.08G048300, Glyma.16G071300,
Glyma.14G017100, Glyma.06G118400, Glyma.05G197900, Glyma.08G281200, Glyma.19G253500, Glyma.13G016400, Glyma.04G196100, Glyma.04G040200, Glyma.13G245000, Glyma.12G156900, Glyma.14G019200, Glyma.16G081400, Glyma.15G079400, Glyma.04G068800, Glyma.16G217300, Glyma.03G057800, Glyma.09G107300, Glyma.06G021000, Glyma.12G158000, Glyma.04G008500, Glyma.09G201700, Glyma.14G075400, Glyma.11G152600, Glyma.13G295400, Glyma.03G037100,
Glyma.03G072500, Glyma.09G113400, Glyma.13G061700, Glyma.13G190100, Glyma.16G113800, Glyma.03G133200, Glyma.14G029600, Glyma.08G213700, Glyma.08G363300, Glyma.01G208500, Glyma.02G098700, Glyma.17G047700, Glyma.10G087200, Glyma.14G068100, Glyma.10G142500, Glyma.01G006500, Glyma.06G245300, Glyma.07G184100, Glyma.09G086100, Glyma.15G207800, Glyma.03G067600, Glyma.04G104800, Glyma.12G135500, Glyma.11G200700, Glyma.04G095700,
Glyma.09G004900, Glyma.02G076600, Glyma.04G015000, Glyma.13G147100, Glyma.16G036200, Glyma.05G124700, Glyma.14G067900, Glyma.06G281900, Glyma.04G183300, Glyma.U012100, Glyma.09G053800, Glyma.18G126600, Glyma.13G120000, Glyma.20G005700, Glyma.01G146100, Glyma.10G172300, Glyma.19G196100, Glyma.03G080400, Glyma.18G143600, Glyma.06G267700, Glyma.18G192300, Glyma.03G171800, Glyma.14G110700, Glyma.20G163900, Glyma.09G234800,
Glyma.06G181500, Glyma.04G098100, Glyma.18G197600, Glyma.06G143500, Glyma.11G144700, Glyma.06G309400, Glyma.13G182700, Glyma.01G013200, Glyma.04G094200, Glyma.04G250400, Glyma.05G194200, Glyma.06G126200, Glyma.11G176600, Glyma.03G227200, Glyma.09G151300, Glyma.12G130900, Glyma.18G245800, Glyma.12G221300, Glyma.10G280600, Glyma.06G106000, Glyma.03G095500, Glyma.02G232400, Glyma.08G206500, Glyma.06G092100, Glyma.20G134200,
Glyma.08G153400, Glyma.02G243300, Glyma.02G256000, Glyma.13G343500, Glyma.13G003700, Glyma.15G203000, Glyma.13G009300, Glyma.15G099300, Glyma.13G044200, Glyma.11G237800, Glyma.11G118900, Glyma.05G062000, Glyma.06G124400, Glyma.19G035300, Glyma.20G081500, Glyma.11G061000, Glyma.01G142700, Glyma.19G122000, Glyma.08G041300, Glyma.03G215700, Glyma.02G159600, Glyma.11G054400, Glyma.11G154300, Glyma.05G047600, Glyma.05G117200,
Glyma.08G176900, Glyma.06G160800, Glyma.03G078100, Glyma.11G215000, Glyma.15G127700, Glyma.20G022300, Glyma.20G189400, Glyma.12G141100, Glyma.04G209100, Glyma.09G056800, Glyma.18G092000, Glyma.13G088700, Glyma.01G104400, Glyma.11G132100, Glyma.20G065600, Glyma.06G113000, Glyma.20G242700, Glyma.04G218200, Glyma.13G020100, Glyma.06G141700, Glyma.01G159400, Glyma.17G135200, Glyma.15G057000, Glyma.06G207900, Glyma.06G136000,
Glyma.05G181300, Glyma.03G230400, Glyma.14G212300, Glyma.03G154200, Glyma.12G052000, Glyma.17G026100, Glyma.15G074800, Glyma.18G064600, Glyma.19G227100, Glyma.03G218000, Glyma.08G292200, Glyma.09G207600, Glyma.10G042700, Glyma.05G247600, Glyma.02G040100, Glyma.10G107000, Glyma.08G100200, Glyma.10G283100, Glyma.12G117100, Glyma.13G266600, Glyma.11G199900, Glyma.18G111900, Glyma.19G090900, Glyma.01G023800, Glyma.05G033000,
Glyma.17G027800, Glyma.19G246500, Glyma.14G069000, Glyma.06G064600, Glyma.20G152600, Glyma.14G035000, Glyma.18G136900, Glyma.12G056700, Glyma.02G296700, Glyma.20G125800, Glyma.01G238800, Glyma.13G011800, Glyma.10G180400, Glyma.05G007000, Glyma.18G108500, Glyma.10G140900, Glyma.14G081100, Glyma.10G274800, Glyma.18G255100, Glyma.11G162300, Glyma.14G146100, Glyma.05G012200, Glyma.16G055400, Glyma.06G151200, Glyma.04G079200,
Glyma.18G227100, Glyma.12G091600, Glyma.18G029100, Glyma.07G231600, Glyma.14G116700, Glyma.10G142000, Glyma.12G176800, Glyma.09G010000, Glyma.08G302500, Glyma.15G177700, Glyma.09G031300, Glyma.16G099000, Glyma.10G132700, Glyma.06G119700, Glyma.10G298700, Glyma.U022500, Glyma.01G173400, Glyma.01G001300, Glyma.01G034200, Glyma.13G066800, Glyma.U008100, Glyma.01G205000, Glyma.02G067000, Glyma.10G020600, Glyma.12G176600,
Glyma.16G088200, Glyma.04G074400, Glyma.18G071000, Glyma.16G112800, Glyma.05G097600, Glyma.06G250800, Glyma.18G118000, Glyma.09G162400, Glyma.06G219800, Glyma.07G247800, Glyma.04G212000, Glyma.10G117200, Glyma.06G042600, Glyma.17G102000, Glyma.02G015200, Glyma.04G112800, Glyma.06G070400, Glyma.18G095900, Glyma.12G219500, Glyma.05G049700, Glyma.01G168700, Glyma.17G087300, Glyma.16G190800, Glyma.09G064900, Glyma.17G117000,
Glyma.01G180000, Glyma.05G141000, Glyma.01G112300, Glyma.06G294100, Glyma.06G294500, Glyma.05G141500, Glyma.15G146100, Glyma.17G036800, Glyma.12G051900, Glyma.16G011600, Glyma.16G104500, Glyma.20G074600, Glyma.04G150900, Glyma.15G045400, Glyma.02G232800, Glyma.02G080200, Glyma.07G174700, Glyma.09G077800, Glyma.13G221200, Glyma.05G114500, Glyma.17G231300, Glyma.12G221100, Glyma.03G261300, Glyma.14G069400, Glyma.19G079900,
Glyma.14G026500, Glyma.02G095600, Glyma.01G081500, Glyma.13G126800, Glyma.07G247200, Glyma.18G067500, Glyma.10G264500, Glyma.08G013500, Glyma.11G146700, Glyma.13G258400, Glyma.17G228500, Glyma.17G117700, Glyma.17G055400, Glyma.16G134800, Glyma.03G217500, Glyma.08G068600, Glyma.14G132300, Glyma.13G278100, Glyma.08G322300, Glyma.06G274500, Glyma.19G078600, Glyma.10G214400, Glyma.06G302400, Glyma.09G229000, Glyma.03G172000,
Glyma.14G013000, Glyma.19G014800, Glyma.09G060700, Glyma.19G143900, Glyma.18G266300, Glyma.20G222500, Glyma.09G264800, Glyma.11G110200, Glyma.08G050200, Glyma.19G131000, Glyma.18G003500, Glyma.17G240200, Glyma.01G025200, Glyma.04G078900, Glyma.10G027600, Glyma.08G304700, Glyma.05G036300, Glyma.10G222800, Glyma.18G169900, Glyma.10G205900, Glyma.17G153900, Glyma.12G119000, Glyma.06G209300, Glyma.19G254600, Glyma.15G082800,
Glyma.05G136300, Glyma.06G020900, Glyma.20G062500, Glyma.20G136800, Glyma.03G178500, Glyma.19G072600, Glyma.17G141400, Glyma.16G128100, Glyma.12G081800, Glyma.16G158500, Glyma.03G059400, Glyma.10G066100, Glyma.08G117700, Glyma.13G041900, Glyma.08G149800, Glyma.05G228700, Glyma.07G039500, Glyma.01G191500, Glyma.05G021200, Glyma.17G217400, Glyma.09G057000, Glyma.15G223100, Glyma.15G150000, Glyma.15G143300, Glyma.15G217700,
Glyma.17G061900, Glyma.07G266500, Glyma.08G016300, Glyma.09G227100, Glyma.14G001100, Glyma.02G036000, Glyma.19G072400, Glyma.04G234400, Glyma.09G104200, Glyma.08G211300, Glyma.16G216600, Glyma.10G101600, Glyma.16G185400, Glyma.01G014500, Glyma.10G131800, Glyma.18G076200, Glyma.02G116800, Glyma.05G091300, Glyma.11G164600, Glyma.17G162000, Glyma.19G106000, Glyma.17G058200, Glyma.12G018100, Glyma.13G127900, Glyma.15G098000,
Glyma.05G158800, Glyma.05G057900, Glyma.12G125400, Glyma.17G178200, Glyma.05G073900, Glyma.20G083100, Glyma.19G172300, Glyma.08G192500, Glyma.08G078800, Glyma.19G173500, Glyma.18G099300, Glyma.20G016400, Glyma.15G141000, Glyma.08G255400, Glyma.17G054900, Glyma.15G256800, Glyma.09G047700, Glyma.08G165600, Glyma.14G195300, Glyma.06G217200, Glyma.12G015500, Glyma.03G076200, Glyma.08G252600, Glyma.08G299900, Glyma.12G034900,
Glyma.01G167800, Glyma.06G246200, Glyma.05G217300, Glyma.18G279100, Glyma.12G039700, Glyma.12G167900, Glyma.18G047900, Glyma.13G073900, Glyma.09G137300, Glyma.17G186600, Glyma.08G210100, Glyma.01G027300, Glyma.20G161100, Glyma.18G285800, Glyma.19G165100, Glyma.09G240600, Glyma.10G270200, Glyma.10G079100, Glyma.18G281100, Glyma.01G125500, Glyma.08G332800, Glyma.13G215200, Glyma.05G116700, Glyma.06G012300, Glyma.11G154200,
Glyma.19G163200, Glyma.09G168000, Glyma.14G209200, Glyma.10G145800, Glyma.08G361200, Glyma.02G228100, Glyma.09G263600, Glyma.20G175300, Glyma.17G187800, Glyma.11G240900, Glyma.05G091500, Glyma.11G208400, Glyma.10G141200, Glyma.20G060500, Glyma.16G102300, Glyma.17G133000, Glyma.13G147000, Glyma.01G038300, Glyma.17G235400, Glyma.01G131700, Glyma.08G319500, Glyma.02G041600, Glyma.10G220500, Glyma.02G191500, Glyma.19G122500,
Glyma.05G133000, Glyma.10G138500, Glyma.04G089600, Glyma.01G235800, Glyma.04G243800, Glyma.17G101900, Glyma.12G231200, Glyma.08G304200, Glyma.08G103000, Glyma.19G187800, Glyma.08G216400, Glyma.03G133900, Glyma.03G001100, Glyma.13G337200, Glyma.01G017200, Glyma.08G088800, Glyma.15G277400, Glyma.19G249000, Glyma.06G004700, Glyma.20G219300, Glyma.06G154400, Glyma.05G191500, Glyma.02G218600, Glyma.07G181000, Glyma.07G271300,
Glyma.02G087800, Glyma.06G121700, Glyma.03G187300, Glyma.12G084100, Glyma.09G258900, Glyma.10G108900, Glyma.15G119300, Glyma.09G193600, Glyma.06G223400, Glyma.08G174400, Glyma.16G050500, Glyma.19G044600, Glyma.19G123400, Glyma.19G066800, Glyma.01G132500, Glyma.07G156700, Glyma.11G017300, Glyma.18G174900, Glyma.13G244200, Glyma.12G158100, Glyma.19G055800, Glyma.15G122800, Glyma.20G013900, Glyma.13G035800, Glyma.15G210700,
Glyma.10G174100, Glyma.20G127500, Glyma.05G196000, Glyma.09G089800, Glyma.09G163800, Glyma.15G212600, Glyma.05G028600, Glyma.20G055500, Glyma.13G215900, Glyma.09G113900, Glyma.02G200900, Glyma.16G102800, Glyma.02G127700, Glyma.17G185300, Glyma.07G211000, Glyma.10G170900, Glyma.20G026200, Glyma.13G219600, Glyma.12G160200, Glyma.04G037400, Glyma.11G122400, Glyma.09G069000, Glyma.11G010000, Glyma.10G068200, Glyma.10G109200,
Glyma.10G054300, Glyma.05G062200, Glyma.08G173500, Glyma.04G194500, Glyma.11G000300, Glyma.10G095400, Glyma.06G230700, Glyma.01G148800, Glyma.02G104600, Glyma.13G140000, Glyma.19G159500, Glyma.15G053000, Glyma.05G113100, Glyma.05G068200, Glyma.04G036700, Glyma.20G130000, Glyma.13G189800, Glyma.08G225700, Glyma.14G162300, Glyma.05G221200, Glyma.20G246500, Glyma.08G195200, Glyma.07G052000, Glyma.14G199800, Glyma.18G297800,
Glyma.14G147800, Glyma.09G142800, Glyma.02G203000, Glyma.13G237800, Glyma.04G106800, Glyma.03G249700, Glyma.04G147200, Glyma.09G119800, Glyma.08G058300, Glyma.13G228700, Glyma.10G177600, Glyma.15G082900, Glyma.06G100900, Glyma.17G156900, Glyma.20G145800, Glyma.18G239400, Glyma.12G085400, Glyma.04G159800, Glyma.19G138500, Glyma.01G097700, Glyma.12G094600, Glyma.17G227400, Glyma.12G119800, Glyma.08G039400, Glyma.05G101300,
Glyma.19G184100, Glyma.14G104800, Glyma.19G155400, Glyma.20G221800, Glyma.08G266700, Glyma.08G012600, Glyma.04G055000, Glyma.05G167000, Glyma.17G062400, Glyma.01G218200, Glyma.02G162900, Glyma.05G042500, Glyma.12G210000, Glyma.11G004400, Glyma.05G196400, Glyma.08G230200, Glyma.08G189000, Glyma.08G057100, Glyma.18G193000, Glyma.18G219000, Glyma.02G012700, Glyma.17G044600, Glyma.13G367900, Glyma.02G241500, Glyma.05G049800,
Glyma.18G210800, Glyma.15G105200, Glyma.15G197400, Glyma.09G226900, Glyma.04G026700, Glyma.20G076600, Glyma.13G154200, Glyma.05G151100, Glyma.14G188100, Glyma.13G361900, Glyma.02G084300, Glyma.15G043200, Glyma.02G072200, Glyma.04G130600, Glyma.05G046600, Glyma.03G161000, Glyma.12G171600, Glyma.05G182800, Glyma.11G053600, Glyma.19G240300, Glyma.10G144300, Glyma.15G100700, Glyma.07G268300, Glyma.01G101700, Glyma.18G050000,
Glyma.06G260100, Glyma.17G176300, Glyma.10G096500, Glyma.04G070500, Glyma.02G126700, Glyma.16G001700, Glyma.03G216700, Glyma.01G001600, Glyma.11G062200, Glyma.09G133500, Glyma.20G222200, Glyma.05G238800, Glyma.06G239800, Glyma.03G260700, Glyma.10G070200, Glyma.15G182500, Glyma.01G171700, Glyma.01G115100, Glyma.06G272200, Glyma.02G304400, Glyma.06G195500, Glyma.07G077000, Glyma.19G095900, Glyma.08G019100, Glyma.15G136300,
Glyma.09G226300, Glyma.05G234900, Glyma.06G176100, Glyma.17G212000, Glyma.12G078200, Glyma.03G146800, Glyma.18G121800, Glyma.20G242500, Glyma.19G026200, Glyma.04G167900, Glyma.01G198100, Glyma.10G209300, Glyma.16G105500, Glyma.16G118700, Glyma.01G056900, Glyma.16G126300, Glyma.16G199100, Glyma.07G023000, Glyma.08G016400, Glyma.06G069200, Glyma.20G237000, Glyma.17G194700, Glyma.11G240700, Glyma.06G314200, Glyma.01G127700,
Glyma.06G171500, Glyma.19G233900, Glyma.10G260700, Glyma.08G020000, Glyma.12G124500, Glyma.15G039000, Glyma.20G166400, Glyma.11G068200, Glyma.07G060500, Glyma.05G078200, Glyma.09G087000, Glyma.08G321800, Glyma.08G280900, Glyma.15G203200, Glyma.20G046800, Glyma.12G178200, Glyma.11G037800, Glyma.01G049000, Glyma.05G226400, Glyma.05G202100, Glyma.09G259400, Glyma.02G052200, Glyma.01G223700, Glyma.08G013600, Glyma.09G126600,
Glyma.16G047500, Glyma.12G088100, Glyma.11G138000, Glyma.16G200900, Glyma.11G110500, Glyma.18G062800, Glyma.12G127800, Glyma.01G224100, Glyma.12G048300, Glyma.03G112300, Glyma.20G103200, Glyma.15G155400, Glyma.20G053900, Glyma.19G220000, Glyma.05G146500, Glyma.U033200, Glyma.18G214800, Glyma.08G081800, Glyma.19G050200, Glyma.08G226200, Glyma.16G184800, Glyma.04G216600, Glyma.12G210900, Glyma.08G320500, Glyma.19G149500,
Glyma.07G160200, Glyma.01G238900, Glyma.04G207100, Glyma.18G185100, Glyma.06G007700, Glyma.11G138700, Glyma.17G032000, Glyma.15G238300, Glyma.15G143900, Glyma.10G228700, Glyma.18G009800, Glyma.18G288400, Glyma.07G130800, Glyma.11G152300, Glyma.11G186000, Glyma.15G078600, Glyma.11G234600, Glyma.13G329800, Glyma.20G070300, Glyma.02G127200, Glyma.03G251400, Glyma.16G203700, Glyma.19G103200, Glyma.04G115000, Glyma.12G142700,
Glyma.08G007300, Glyma.09G121300, Glyma.16G178000, Glyma.10G156500, Glyma.06G223800, Glyma.05G145900, Glyma.U017200, Glyma.15G114700, Glyma.10G122100, Glyma.20G061500, Glyma.08G095500, Glyma.03G073700, Glyma.06G036500, Glyma.19G165400, Glyma.16G164700, Glyma.01G188500, Glyma.03G111600, Glyma.16G127500, Glyma.01G088100, Glyma.18G239800, Glyma.13G159100, Glyma.18G229000, Glyma.10G094700
